A KEGG organism pathway
Organism: Alternaria dauci (Eukaryotes > Fungi > Ascomycetes > Dothideomycetes)
The steps and any description are KEGG's general ones. This genome's genes are matched to them by orthology.

## Reaction sequence 1 (genes listed for only part of it)
Step 1: L-Glutamate => L-Glutamyl-tRNA(Glu). tRNA(Glu) + L-Glutamate + ATP <=> L-Glutamyl-tRNA(Glu) + Diphosphate + AMP (R05578, EC 6.1.1.17). Catalysed by glutamyl-tRNA synthetase: ACET3X_003424 (96083746).
Step 2: L-Glutamyl-tRNA(Glu) => (S)-4-Amino-5-oxopentanoate. Reaction R04109. No gene is listed for this step.
Step 3: (S)-4-Amino-5-oxopentanoate => 5-Aminolevulinate. Reaction R02272. No gene is listed for this step.
Step 4: 5-Aminolevulinate => Porphobilinogen. 2 5-Aminolevulinate <=> Porphobilinogen + 2 H2O (R00036, EC 4.2.1.24). Catalysed by porphobilinogen synthase: ACET3X_003744 (96084066).
Step 5: Porphobilinogen => Hydroxymethylbilane. 4 Porphobilinogen + H2O <=> Hydroxymethylbilane + 4 Ammonia (R00084, EC 2.5.1.61). Catalysed by hydroxymethylbilane synthase: ACET3X_004326 (96084648).
Step 6: Hydroxymethylbilane => Uroporphyrinogen III. Reaction R03165. No gene is listed for this step.
Step 7: Uroporphyrinogen III => Coproporphyrinogen III. Uroporphyrinogen III <=> Coproporphyrinogen III + 4 CO2 (R03197, EC 4.1.1.37). Catalysed by uroporphyrinogen decarboxylase: ACET3X_006384 (96086706).
Step 8: Coproporphyrinogen III => Protoporphyrinogen IX. Coproporphyrinogen III + Oxygen <=> Protoporphyrinogen IX + 2 CO2 + 2 H2O (R03220, EC 1.3.3.3). Catalysed by coproporphyrinogen III oxidase: ACET3X_006023 (96086345).
Step 9: Protoporphyrinogen IX => Protoporphyrin. Protoporphyrinogen IX + 3 Oxygen <=> Protoporphyrin + 3 Hydrogen peroxide (R03222, EC 1.3.3.4). Catalysed by protoporphyrinogen/coproporphyrinogen III oxidase: ACET3X_003389 (96083711).
Step 10: Protoporphyrin => Heme. Protoporphyrin + Fe2+ <=> Heme + 2 H+ (R00310, EC 4.98.1.1). Catalysed by protoporphyrin/coproporphyrin ferrochelatase: ACET3X_005261 (96085583).

## Reaction sequence 2 (genes listed for only part of it)
Step 1: L-Glutamyl-tRNA(Glu) => (S)-4-Amino-5-oxopentanoate. Reaction R04109. No gene is listed for this step.
Step 2: (S)-4-Amino-5-oxopentanoate => 5-Aminolevulinate. Reaction R02272. No gene is listed for this step.
Step 3: 5-Aminolevulinate => Porphobilinogen. Reaction R00036 (ACET3X_003744), as in step 4 of reaction sequence 1.
Step 4: Porphobilinogen => Hydroxymethylbilane. Reaction R00084 (ACET3X_004326), as in step 5 of reaction sequence 1.
Step 5: Hydroxymethylbilane => Uroporphyrinogen III. Reaction R03165. No gene is listed for this step.
Step 6: Uroporphyrinogen III => Precorrin 2. 2 S-Adenosyl-L-methionine + Uroporphyrinogen III <=> 2 S-Adenosyl-L-homocysteine + Precorrin 2 (R03194, EC 2.1.1.107). Catalysed by uroporphyrin-III C-methyltransferase: ACET3X_005483 (96085805).
Step 7: Precorrin 2 => Sirohydrochlorin. Precorrin 2 + NAD+ <=> Sirohydrochlorin + NADH + H+ (R03947, EC 1.3.1.76). Catalysed by precorrin-2 dehydrogenase / sirohydrochlorin ferrochelatase: ACET3X_006202 (96086524).
Step 8: Sirohydrochlorin => Siroheme. Siroheme + 2 H+ <=> Fe2+ + Sirohydrochlorin (R02864, EC 4.99.1.4). Catalysed by precorrin-2 dehydrogenase / sirohydrochlorin ferrochelatase: ACET3X_006202.

## Reaction sequence 3 (genes listed for only part of it)
Step 1: L-Glutamyl-tRNA(Glu) => (S)-4-Amino-5-oxopentanoate. Reaction R04109. No gene is listed for this step.
Step 2: (S)-4-Amino-5-oxopentanoate => 5-Aminolevulinate. Reaction R02272. No gene is listed for this step.
Step 3: 5-Aminolevulinate => Porphobilinogen. Reaction R00036 (ACET3X_003744), as in step 4 of reaction sequence 1.
Step 4: Porphobilinogen => Hydroxymethylbilane. Reaction R00084 (ACET3X_004326), as in step 5 of reaction sequence 1.
Step 5: Hydroxymethylbilane => Uroporphyrinogen III. Reaction R03165. No gene is listed for this step.
Step 6: Uroporphyrinogen III => Coproporphyrinogen III. Reaction R03197 (ACET3X_006384), as in step 7 of reaction sequence 1.
Step 7: Coproporphyrinogen III => Coproporphyrin III. Coproporphyrinogen III + 3 Oxygen <=> Coproporphyrin III + 3 Hydrogen peroxide (R04178, EC 1.3.3.15). Catalysed by protoporphyrinogen/coproporphyrinogen III oxidase: ACET3X_003389.
Step 8: Coproporphyrin III => Fe-coproporphyrin III. Fe-coproporphyrin III + 2 H+ <=> Coproporphyrin III + Fe2+ (R11329, EC 4.99.1.9). Catalysed by protoporphyrin/coproporphyrin ferrochelatase: ACET3X_005261.
Step 9: Fe-coproporphyrin III => Heme. Reaction R11522. No gene is listed for this step.

## Further reactions
  Glycine => 5-Aminolevulinate. Succinyl-CoA + Glycine <=> 5-Aminolevulinate + CoA + CO2 (R00830, EC 2.3.1.37). Catalysed by 5-aminolevulinate synthase: ACET3X_008455 (96088777).
  Uroporphyrinogen I => Coproporphyrinogen I. Uroporphyrinogen I <=> Coproporphyrinogen I + 4 CO2 (R04972, EC 4.1.1.37). Catalysed by uroporphyrinogen decarboxylase: ACET3X_006384.
  Fe2+ => Fe3+. Oxygen + 4 Fe2+ + 4 H+ <=> 4 Fe3+ + 2 H2O (R00078, EC 1.16.3.1). Catalysed by frataxin: ACET3X_008987 (96089309).
  Bilirubin => Biliverdin. 2 Bilirubin + Oxygen <=> 2 Biliverdin + 2 H2O (R02394, EC 1.3.3.5). Catalysed by bilirubin oxidase: ACET3X_002376 (96082698), ACET3X_006899 (96087221).
  Heme => Cytochrome c. Cytochrome c <=> Apocytochrome c + Heme (R02480, EC 4.4.1.17). Catalysed by cytochrome c heme-lyase: ACET3X_001158 (96081480), ACET3X_003865 (96084187).
  Heme => Heme O. Heme + H2O + trans,trans-Farnesyl diphosphate <=> Heme O + Diphosphate (R07411, EC 2.5.1.141). Catalysed by heme o synthase: ACET3X_004952 (96085274).
  Heme O => Heme A. Heme O + H2O + 2 Acceptor <=> Heme A + 2 Reduced acceptor (R07412, EC 1.17.99.9). Catalysed by heme a synthase: ACET3X_003560 (96083882).

Name of this pathway: Porphyrin metabolism - Alternaria dauci
KEGG pathway adac00860
Class: Metabolism > Metabolism of cofactors and vitamins
